A KEGG organism pathway
Organism: Candidatus Nitrospira neomarina (Prokaryotes > Bacteria > Nitrospirota > Nitrospira)
Projected from a reference pathway through KEGG orthologs, so not all of it need apply to this organism.
Only part of this genome's gene assignments is listed here.

Reaction sequence 1
(1) Phosphatidylethanolamine => Phosphatidyl-N-methylethanolamine. S-Adenosyl-L-methionine + Phosphatidylethanolamine <=> S-Adenosyl-L-homocysteine + Phosphatidyl-N-methylethanolamine (R02056, EC 2.1.1.17). Catalysed by phosphatidylethanolamine/phosphatidyl-N-methylethanolamine N-methyltransferase: PQG83_12925.
(2) Phosphatidyl-N-methylethanolamine => Phosphatidyl-N-dimethylethanolamine. S-Adenosyl-L-methionine + Phosphatidyl-N-methylethanolamine <=> S-Adenosyl-L-homocysteine + Phosphatidyl-N-dimethylethanolamine (R03424, EC 2.1.1.71). Catalysed by phosphatidylethanolamine/phosphatidyl-N-methylethanolamine N-methyltransferase: PQG83_12925.
(3) Phosphatidyl-N-dimethylethanolamine => Phosphatidylcholine. S-Adenosyl-L-methionine + Phosphatidyl-N-dimethylethanolamine <=> S-Adenosyl-L-homocysteine + Phosphatidylcholine (R01320, EC 2.1.1.71). Catalysed by phosphatidylethanolamine/phosphatidyl-N-methylethanolamine N-methyltransferase: PQG83_12925.

Reaction sequence 2
(1) Phosphatidate => CDP-diacylglycerol. CTP + Phosphatidate <=> Diphosphate + CDP-diacylglycerol (R01799, EC 2.7.7.41). Catalysed by phosphatidate cytidylyltransferase: PQG83_09370.
(2) CDP-diacylglycerol => Phosphatidylserine. CDP-diacylglycerol + L-Serine <=> CMP + Phosphatidylserine (R01800, EC 2.7.8.8). Catalysed by CDP-diacylglycerol---serine O-phosphatidyltransferase: pssA (PQG83_20155).
(3) Phosphatidylserine => Phosphatidylethanolamine. Phosphatidylserine <=> Phosphatidylethanolamine + CO2 (R02055, EC 4.1.1.65). Catalysed by phosphatidylserine decarboxylase: PQG83_20150.

Further reactions
Phosphatidylcholine => Phosphatidate. Phosphatidylcholine + H2O <=> Phosphatidate + Choline (R01310, EC 3.1.4.4). Catalysed by phospholipase D1/2: PQG83_04860.
sn-Glycero-3-phosphocholine => sn-Glycerol 3-phosphate + Choline. sn-Glycero-3-phosphocholine + H2O <=> Choline + sn-Glycerol 3-phosphate (R01030, EC 3.1.4.46). Catalysed by glycerophosphoryl diester phosphodiesterase: PQG83_00795, PQG83_09050.
sn-Glycerol 3-phosphate <=> Glycerone phosphate. sn-Glycerol 3-phosphate + NAD+ <=> Glycerone phosphate + NADH + H+ (R00842, EC 1.1.1.94). Catalysed by glycerol-3-phosphate dehydrogenase (NAD(P)+): PQG83_15755.
1-Acyl-sn-glycerol 3-phosphate => Phosphatidate. Phosphatidate + CoA <=> 1-Acyl-sn-glycerol 3-phosphate + Acyl-CoA (R02241, EC 2.3.1.51). Catalysed by 1-acyl-sn-glycerol-3-phosphate acyltransferase: PQG83_18010.
sn-Glycerol 3-phosphate <=> Glycerone phosphate. sn-Glycerol 3-phosphate + NADP+ <=> Glycerone phosphate + NADPH + H+ (R00844, EC 1.1.1.94). Catalysed by glycerol-3-phosphate dehydrogenase (NAD(P)+): PQG83_15755.
sn-Glycerol 3-phosphate <=> Glycerone phosphate. sn-Glycerol 3-phosphate + FAD <=> Glycerone phosphate + FADH2 (R00848, EC 1.1.5.3). Catalysed by glycerol-3-phosphate dehydrogenase: PQG83_09800.
sn-Glycerol 3-phosphate => 1-Acyl-sn-glycerol 3-phosphate. Acyl phosphate + sn-Glycerol 3-phosphate <=> 1-Acyl-sn-glycerol 3-phosphate + Orthophosphate (R12241, EC 2.3.1.275). Catalysed by acyl phosphate:glycerol-3-phosphate acyltransferase: plsY (PQG83_05570).
Phosphatidylethanolamine => Phosphatidate. Phosphatidylethanolamine + H2O <=> Ethanolamine + Phosphatidate (R02051, EC 3.1.4.4). Catalysed by phospholipase D1/2: PQG83_04860.
sn-Glycero-3-phosphoethanolamine => Ethanolamine + sn-Glycerol 3-phosphate. sn-Glycero-3-phosphoethanolamine + H2O <=> Ethanolamine + sn-Glycerol 3-phosphate (R01470, EC 3.1.4.46). Catalysed by glycerophosphoryl diester phosphodiesterase: PQG83_00795, PQG83_09050.
2-Acyl-sn-glycero-3-phosphoethanolamine => Phosphatidylethanolamine. Acyl-[acyl-carrier protein] + 2-Acyl-sn-glycero-3-phosphoethanolamine <=> Acyl-carrier protein + Phosphatidylethanolamine (R04864, EC 2.3.1.40). Catalysed by acyl-[acyl-carrier-protein]-phospholipid O-acyltransferase / long-chain-fatty-acid--[acyl-carrier-protein] ligase: PQG83_17550.
CDP-diacylglycerol => Phosphatidylglycerophosphate. CDP-diacylglycerol + sn-Glycerol 3-phosphate <=> CMP + Phosphatidylglycerophosphate (R01801, EC 2.7.8.5). Catalysed by CDP-diacylglycerol---glycerol-3-phosphate 3-phosphatidyltransferase: pgsA (PQG83_05575).
CDP-diacylglycerol + Phosphatidylglycerol => Cardiolipin. Phosphatidylglycerol + CDP-diacylglycerol <=> Cardiolipin + CMP (R02030, EC 2.7.8.41). Catalysed by cardiolipin synthase (CMP-forming): PQG83_17850.

Name of this pathway: Glycerophospholipid metabolism - Candidatus Nitrospira neomarina
KEGG pathway nneo00564
Class: Metabolism > Lipid metabolism

Modules complete in this genome
Phosphatidylcholine (PC) biosynthesis, PE => PC (M00091)
Phosphatidylethanolamine (PE) biosynthesis, PA => PS => PE (M00093)
